Pathway: Amino sugar and nucleotide sugar metabolism - Komagataeibacter nataicola
KEGG pathway kna00520
Organism: Komagataeibacter nataicola (Prokaryotes > Bacteria > Alphaproteobacteria > Komagataeibacter)
Genes are placed on KEGG's reference pathway by orthology. The organism may not use every step.
Class: Metabolism > Glycan biosynthesis and metabolism

UDP-MurNAc biosynthesis, Fru-6P => UDP-MurNAc (module M00995, complete in this genome)
1) D-Fructose 6-phosphate => D-Glucosamine 6-phosphate. L-Glutamine + D-Fructose 6-phosphate <=> L-Glutamate + D-Glucosamine 6-phosphate (R00768, EC 2.6.1.16). Catalysed by glutamine---fructose-6-phosphate transaminase (isomerizing): B0W47_14690.
2) D-Glucosamine 6-phosphate <=> alpha-D-Glucosamine 1-phosphate. alpha-D-Glucosamine 1-phosphate <=> D-Glucosamine 6-phosphate (R02060, EC 5.4.2.10). Catalysed by phosphoglucosamine mutase: B0W47_07135.
3) alpha-D-Glucosamine 1-phosphate => N-Acetyl-alpha-D-glucosamine 1-phosphate. Acetyl-CoA + alpha-D-Glucosamine 1-phosphate <=> CoA + N-Acetyl-alpha-D-glucosamine 1-phosphate (R05332, EC 2.3.1.157). Catalysed by bifunctional UDP-N-acetylglucosamine pyrophosphorylase / glucosamine-1-phosphate N-acetyltransferase: B0W47_14685.
4) N-Acetyl-alpha-D-glucosamine 1-phosphate => UDP-N-acetyl-alpha-D-glucosamine. UTP + N-Acetyl-alpha-D-glucosamine 1-phosphate <=> Diphosphate + UDP-N-acetyl-alpha-D-glucosamine (R00416, EC 2.7.7.23). Catalysed by bifunctional UDP-N-acetylglucosamine pyrophosphorylase / glucosamine-1-phosphate N-acetyltransferase: B0W47_14685.
5) UDP-N-acetyl-alpha-D-glucosamine => UDP-N-acetyl-3-(1-carboxyvinyl)-D-glucosamine. Phosphoenolpyruvate + UDP-N-acetyl-alpha-D-glucosamine <=> UDP-N-acetyl-3-(1-carboxyvinyl)-D-glucosamine + Orthophosphate (R00660, EC 2.5.1.7). Catalysed by UDP-N-acetylglucosamine 1-carboxyvinyltransferase: B0W47_06880.
6) UDP-N-acetyl-3-(1-carboxyvinyl)-D-glucosamine => UDP-N-acetylmuramate. UDP-N-acetylmuramate + NAD+ <=> UDP-N-acetyl-3-(1-carboxyvinyl)-D-glucosamine + NADH + H+ (R03191, EC 1.3.1.98). Catalysed by UDP-N-acetylmuramate dehydrogenase: B0W47_03695. Alternatively: UDP-N-acetylmuramate + NADP+ <=> UDP-N-acetyl-3-(1-carboxyvinyl)-D-glucosamine + NADPH + H+ (R03192, EC 1.3.1.98). Catalysed by UDP-N-acetylmuramate dehydrogenase: B0W47_03695.

UDP-Glc biosynthesis, Glc => UDP-Glc (module M00549, complete in this genome)
1) alpha-D-Glucose => alpha-D-Glucose 6-phosphate. ATP + alpha-D-Glucose <=> ADP + alpha-D-Glucose 6-phosphate (R01786, EC 2.7.1.2). Catalysed by glucokinase: B0W47_13800.
2) alpha-D-Glucose 6-phosphate <=> D-Glucose 1-phosphate. D-Glucose 1-phosphate <=> alpha-D-Glucose 6-phosphate (R00959, EC 5.4.2.2). Catalysed by phosphoglucomutase: B0W47_02175.
3) D-Glucose 1-phosphate <=> UDP-glucose. UTP + D-Glucose 1-phosphate <=> Diphosphate + UDP-glucose (R00289, EC 2.7.7.9). Catalysed by UTP--glucose-1-phosphate uridylyltransferase: B0W47_02365.

GDP-Man biosynthesis, Fru-6P => GDP-Man (module M01000, complete in this genome)
1) D-Fructose 6-phosphate <=> D-Mannose 6-phosphate. D-Mannose 6-phosphate <=> D-Fructose 6-phosphate (R00772, EC 5.3.1.8). Catalysed by mannose-1-phosphate guanylyltransferase / mannose-6-phosphate isomerase: B0W47_11890, B0W47_14440.
2) D-Mannose 6-phosphate <=> D-Mannose 1-phosphate (R01818, EC 5.4.2.8). Catalysed by phosphomannomutase: B0W47_02370, B0W47_03455.
3) D-Mannose 1-phosphate <=> GDP-mannose. GTP + D-Mannose 1-phosphate <=> Diphosphate + GDP-mannose (R00885, EC 2.7.7.13). Catalysed by mannose-1-phosphate guanylyltransferase / mannose-6-phosphate isomerase: B0W47_11890, B0W47_14440.

UDP-GlcA/GalA biosynthesis, UDP-Glc => UDP-GlcA => UDP-GalA (module M00999, complete in this genome)
1) UDP-glucose => UDP-glucuronate. UDP-glucose + H2O + 2 NAD+ <=> UDP-glucuronate + 2 NADH + 2 H+ (R00286, EC 1.1.1.22). Catalysed by UDPglucose 6-dehydrogenase: B0W47_14435.
2) UDP-glucuronate <=> UDP-D-galacturonate (R01385, EC 5.1.3.6). Catalysed by UDP-glucuronate 4-epimerase: B0W47_06320.

UDP-MurNAc biosynthesis, anhMurNAc => UDP-MurNAc (module M00996, partly present)
1) 1,6-Anhydro-N-acetyl-beta-muramate => N-Acetylmuramic acid 6-phosphate. ATP + 1,6-Anhydro-N-acetyl-beta-muramate + H2O <=> ADP + N-Acetylmuramic acid 6-phosphate (R12755, EC 2.7.1.170). Catalysed by anhydro-N-acetylmuramic acid kinase: B0W47_15890.
2) N-Acetylmuramic acid 6-phosphate => N-Acetylmuramate. Reaction R11785. No gene is listed for this step.
3) N-Acetylmuramate => N-Acetylmuramic acid alpha-1-phosphate. Reaction R11024. No gene is listed for this step.
4) N-Acetylmuramic acid alpha-1-phosphate => UDP-N-acetylmuramate. N-Acetylmuramic acid alpha-1-phosphate + UTP <=> UDP-N-acetylmuramate + Diphosphate (R11025, EC 2.7.7.99). Catalysed by N-acetyl-alpha-D-muramate 1-phosphate uridylyltransferase: B0W47_07505.

Further reactions
N-Acetyl-D-glucosamine => N-Acetyl-D-glucosamine 6-phosphate. ATP + N-Acetyl-D-glucosamine <=> ADP + N-Acetyl-D-glucosamine 6-phosphate (R01201, EC 2.7.1.59). Catalysed by N-acetylglucosamine kinase: B0W47_15930.
UDP-glucose <=> UDP-alpha-D-galactose (R00291, EC 5.1.3.2). Catalysed by UDP-glucose 4-epimerase: B0W47_08390, B0W47_08645.
D-Glucosamine 6-phosphate => D-Fructose 6-phosphate. D-Glucosamine 6-phosphate + H2O <=> D-Fructose 6-phosphate + Ammonia (R00765, EC 3.5.99.6). Catalysed by glucosamine-6-phosphate deaminase: B0W47_15950.
N-Acetyl-D-glucosamine 6-phosphate => D-Glucosamine 6-phosphate. N-Acetyl-D-glucosamine 6-phosphate + H2O <=> D-Glucosamine 6-phosphate + Acetate (R02059, EC 3.5.1.25). Catalysed by N-acetylglucosamine-6-phosphate deacetylase: B0W47_00970, B0W47_15960.
Chitobiose => N-Acetyl-D-glucosamine. Chitobiose + H2O <=> 2 N-Acetyl-D-glucosamine (R00022, EC 3.2.1.52). Catalysed by hexosaminidase: B0W47_14560, B0W47_15920.
N-Acetylmuramic acid 6-phosphate <=> N-Acetyl-D-glucosamine 6-phosphate. (R)-Lactate + N-Acetyl-D-glucosamine 6-phosphate <=> N-Acetylmuramic acid 6-phosphate + H2O (R08555, EC 4.2.1.126). Catalysed by N-acetylmuramic acid 6-phosphate etherase: B0W47_15905.
alpha-D-Glucose 6-phosphate <=> beta-D-Fructose 6-phosphate (R02740, EC 5.3.1.9). Catalysed by transaldolase / glucose-6-phosphate isomerase: B0W47_08160, B0W47_15595.
alpha-D-Glucose 6-phosphate <=> D-Fructose 6-phosphate (R13199, EC 5.3.1.9). Catalysed by transaldolase / glucose-6-phosphate isomerase: B0W47_08160, B0W47_15595.
D-Mannose => D-Mannose 6-phosphate. Protein N(pi)-phospho-L-histidine + D-Mannose <=> Protein histidine + D-Mannose 6-phosphate (R02630, EC 2.7.1.191). Catalysed by mannose PTS system EIIA component: B0W47_09130.
D-Fructose => D-Fructose 6-phosphate. ATP + D-Fructose <=> ADP + D-Fructose 6-phosphate (R00760, EC 2.7.1.4). Catalysed by fructokinase: B0W47_02850.

Other genes on the map
B0W47_13485: aminotransferase DegT [K13017; EC 2.6.1.98]

Modules complete in this genome
UDP-Glc biosynthesis, Glc => UDP-Glc (M00549)
UDP-GlcNAc biosynthesis, prokaryotes, Fru-6P => UDP-GlcNAc (M00909)
UDP-MurNAc biosynthesis, Fru-6P => UDP-MurNAc (M00995)
UDP-GlcA/GalA biosynthesis, UDP-Glc => UDP-GlcA => UDP-GalA (M00999)
GDP-Man biosynthesis, Fru-6P => GDP-Man (M01000)
